Organism: Mycolicibacterium chitae. Proteins placed by automatic annotation (unreviewed entries).

Sub-pathway: (S)-lactate from pyruvate
Step 1 of 1: L-lactate dehydrogenase (EC 1.1.1.27). Genes: ldh2 (NCTC10485_04487, A0A3S4RVY4)
  (S)-lactate + NAD(+) = pyruvate + NADH + H(+) [RHEA:23444]

Pathway: pyruvate fermentation to lactate (fermentation) in Mycolicibacterium chitae.
